Pathway: Butanoate metabolism - Proteiniclasticum sp. QWL-01
KEGG pathway proq00650
Organism: Proteiniclasticum sp. QWL-01 (Prokaryotes > Bacteria > Clostridia > Proteiniclasticum)
Genes are placed on KEGG's reference pathway by orthology. The organism may not use every step.
Only part of this genome's gene assignments is listed here.
Class: Metabolism > Carbohydrate metabolism

Reactions
* Acetyl-CoA <=> Acetoacetyl-CoA. 2 Acetyl-CoA <=> CoA + Acetoacetyl-CoA (R00238, EC 2.3.1.9). Catalysed by acetyl-CoA C-acetyltransferase: P6M73_04555.
* Acetoacetyl-CoA <=> Acetoacetate. Acetoacetyl-CoA + Acetate <=> Acetoacetate + Acetyl-CoA (R01359, EC 2.8.3.8). Catalysed by acetate CoA/acetoacetate CoA-transferase alpha subunit: P6M73_04575; acetate CoA/acetoacetate CoA-transferase beta subunit: P6M73_04580.
* Pyruvate => (S)-2-Acetolactate. (S)-2-Acetolactate + CO2 <=> 2 Pyruvate (R00226, EC 2.2.1.6). Catalysed by acetolactate synthase I/II/III large subunit: ilvB (P6M73_07430).
* Pyruvate => Acetyl-CoA. 2 Reduced ferredoxin + Acetyl-CoA + CO2 + 2 H+ <=> 2 Oxidized ferredoxin + Pyruvate + CoA (R01196, EC 1.2.7.1, 1.2.7.11). Catalysed by 2-oxoglutarate/2-oxoacid ferredoxin oxidoreductase subunit alpha: P6M73_02600; 2-oxoglutarate/2-oxoacid ferredoxin oxidoreductase subunit beta: P6M73_02605; pyruvate-ferredoxin/flavodoxin oxidoreductase: nifJ (P6M73_10175).
* Butanoyl-CoA => Crotonoyl-CoA. Butanoyl-CoA + FAD <=> FADH2 + Crotonoyl-CoA (R01175, EC 1.3.8.1). Catalysed by butyryl-CoA dehydrogenase: P6M73_04560.
* Crotonoyl-CoA => Butanoyl-CoA. Butanoyl-CoA + NAD+ <=> Crotonoyl-CoA + NADH + H+ (R01171, EC 1.3.1.44). Catalysed by enoyl-[acyl-carrier protein] reductase / trans-2-enoyl-CoA reductase (NAD+): fabV (P6M73_05665).
* Butanoyl-CoA <=> Butanoic acid. Butanoyl-CoA + Acetate <=> Butanoic acid + Acetyl-CoA (R01179, EC 2.8.3.8). Catalysed by acetate CoA/acetoacetate CoA-transferase alpha subunit: P6M73_04575; acetate CoA/acetoacetate CoA-transferase beta subunit: P6M73_04580.
* Butanoic acid <=> Butanoylphosphate. ATP + Butanoic acid <=> ADP + Butanoylphosphate (R01688, EC 2.7.2.7). Catalysed by butyrate kinase: buk (P6M73_02575), buk (P6M73_02585).
* Crotonoyl-CoA <=> (S)-3-Hydroxybutanoyl-CoA. (S)-3-Hydroxybutanoyl-CoA <=> Crotonoyl-CoA + H2O (R03026, EC 4.2.1.150). Catalysed by short-chain-enoyl-CoA hydratase: P6M73_04585.
* (S)-3-Hydroxybutanoyl-CoA <=> Acetoacetyl-CoA. (S)-3-Hydroxybutanoyl-CoA + NADP+ <=> Acetoacetyl-CoA + NADPH + H+ (R01976, EC 1.1.1.157). Catalysed by 3-hydroxybutyryl-CoA dehydrogenase: P6M73_04295, P6M73_04590.
